Pathway: Streptomycin biosynthesis - Pulveribacter suum
KEGG pathway melm00521
Organism: Pulveribacter suum (Prokaryotes > Bacteria > Betaproteobacteria > Pulveribacter)
Projected from a reference pathway through KEGG orthologs, so not all of it need apply to this organism.
Class: Metabolism > Biosynthesis of other secondary metabolites

dTDP-L-Rha biosynthesis, Glc-1P => dTDP-L-Rha (module M00793, complete in this genome)
1) D-Glucose 1-phosphate => dTDP-glucose. dTTP + D-Glucose 1-phosphate <=> Diphosphate + dTDP-glucose (R02328, EC 2.7.7.24). Catalysed by glucose-1-phosphate thymidylyltransferase: rfbA (C7H73_15095).
2) dTDP-glucose => dTDP-4-oxo-6-deoxy-D-glucose. dTDP-glucose <=> dTDP-4-oxo-6-deoxy-D-glucose + H2O (R06513, EC 4.2.1.46). Catalysed by dTDP-glucose 4,6-dehydratase: rfbB (C7H73_15105).
3) dTDP-4-oxo-6-deoxy-D-glucose <=> dTDP-4-dehydro-beta-L-rhamnose (R06514, EC 5.1.3.13). Catalysed by dTDP-4-dehydrorhamnose 3,5-epimerase: rfbC (C7H73_15090).
4) dTDP-4-dehydro-beta-L-rhamnose => dTDP-L-rhamnose. dTDP-L-rhamnose + NADP+ <=> dTDP-4-dehydro-beta-L-rhamnose + NADPH + H+ (R02777, EC 1.1.1.133). Catalysed by dTDP-4-dehydrorhamnose reductase: C7H73_15100.

Further reactions
1D-myo-Inositol 3-phosphate => myo-Inositol. 1D-myo-Inositol 3-phosphate + H2O <=> myo-Inositol + Orthophosphate (R01187, EC 3.1.3.25). Catalysed by myo-inositol-1(or 4)-monophosphatase: C7H73_11960.
D-Glucose => D-Glucose 6-phosphate. ATP + D-Glucose <=> ADP + D-Glucose 6-phosphate (R00299, EC 2.7.1.2). Catalysed by glucokinase: C7H73_03510.

Modules complete in this genome
dTDP-L-Rha biosynthesis, Glc-1P => dTDP-L-Rha (M00793)
